Organism: Phyllobacterium bourgognense. Proteins placed by automatic annotation (unreviewed entries).

Member: D-alanine--D-alanine ligase (EC 6.3.2.4). Genes: ddl (C7476_10236, A0A368Z279)
  2 D-alanine + ATP = D-alanyl-D-alanine + ADP + phosphate + H(+) [RHEA:11224]
Member: UDP-N-acetylmuramate dehydrogenase (EC 1.3.1.98). Genes: murB (C7476_10233, A0A368Z3M2)
  UDP-N-acetyl-alpha-D-muramate + NADP(+) = UDP-N-acetyl-3-O-(1-carboxyvinyl)-alpha-D-glucosamine + NADPH + H(+) [RHEA:12248]
Member: glutamate racemase (EC 5.1.1.3). Genes: murI (C7476_102346, A0A368Z4I5)
  L-glutamate = D-glutamate [RHEA:12813]
Member: UDP-N-acetylmuramoyl-L-alanine--D-glutamate ligase (EC 6.3.2.9). Genes: murD (C7476_10229, A0A368Z0R6)
  UDP-N-acetyl-alpha-D-muramoyl-L-alanine + D-glutamate + ATP = UDP-N-acetyl-alpha-D-muramoyl-L-alanyl-D-glutamate + ADP + phosphate + H(+) [RHEA:16429]
Member: UDP-N-acetylglucosamine 1-carboxyvinyltransferase (EC 2.5.1.7). Genes: murA (C7476_101376, A0A368Z6N3)
  phosphoenolpyruvate + UDP-N-acetyl-alpha-D-glucosamine = UDP-N-acetyl-3-O-(1-carboxyvinyl)-alpha-D-glucosamine + phosphate [RHEA:18681]
Member: UDP-N-acetylmuramate--L-alanine ligase (EC 6.3.2.8). Genes: murC (C7476_10232, A0A368Z0T0)
  UDP-N-acetyl-alpha-D-muramate + L-alanine + ATP = UDP-N-acetyl-alpha-D-muramoyl-L-alanine + ADP + phosphate + H(+) [RHEA:23372]
Member: UDP-N-acetylmuramoyl-L-alanyl-D-glutamate--2,6-diaminopimelate ligase (EC 6.3.2.13). Genes: murE (C7476_10226, A0A368Z269)
  UDP-N-acetyl-alpha-D-muramoyl-L-alanyl-D-glutamate + meso-2,6-diaminopimelate + ATP = UDP-N-acetyl-alpha-D-muramoyl-L-alanyl-gamma-D-glutamyl-meso-2,6-diaminopimelate + ADP + phosphate + H(+) [RHEA:23676]
Member: peptidoglycan glycosyltransferase (EC 2.4.99.28). Genes: mtgA (C7476_114105, A0A368YJI6), C7476_11782 (A0A368YL00), C7476_112102 (A0A368YL96), C7476_103358 (A0A368YZ86), C7476_101570 (A0A368Z5X4)
  [GlcNAc-(1->4)-Mur2Ac(oyl-L-Ala-gamma-D-Glu-L-Lys-D-Ala-D-Ala)](n)-di-trans,octa-cis-undecaprenyl diphosphate + beta-D-GlcNAc-(1->4)-Mur2Ac(oyl-L-Ala-gamma-D-Glu-L-Lys-D-Ala-D-Ala)-di-trans,octa-cis-undecaprenyl diphosphate = [GlcNAc-(1->4)-Mur2Ac(oyl-L-Ala-gamma-D-Glu-L-Lys-D-Ala-D-Ala)](n+1)-di-trans,octa-cis-undecaprenyl diphosphate + di-trans,octa-cis-undecaprenyl diphosphate + H(+) [RHEA:23708]
Member: UDP-N-acetylmuramoyl-tripeptide--D-alanyl-D-alanine ligase (EC 6.3.2.10). Genes: murF (C7476_10227, A0A368Z0R7)
  D-alanyl-D-alanine + UDP-N-acetyl-alpha-D-muramoyl-L-alanyl-gamma-D-glutamyl-meso-2,6-diaminopimelate + ATP = UDP-N-acetyl-alpha-D-muramoyl-L-alanyl-gamma-D-glutamyl-meso-2,6-diaminopimeloyl-D-alanyl-D-alanine + ADP + phosphate + H(+) [RHEA:28374]
Member: phospho-N-acetylmuramoyl-pentapeptide-transferase (EC 2.7.8.13). Genes: mraY (C7476_10228, A0A368Z0U8)
  UDP-N-acetyl-alpha-D-muramoyl-L-alanyl-gamma-D-glutamyl-meso-2,6-diaminopimeloyl-D-alanyl-D-alanine + di-trans,octa-cis-undecaprenyl phosphate = di-trans,octa-cis-undecaprenyl diphospho-N-acetyl-alpha-D-muramoyl-L-alanyl-D-glutamyl-meso-2,6-diaminopimeloyl-D-alanyl-D-alanine + UMP [RHEA:28386]
Member: undecaprenyldiphospho-muramoylpentapeptide beta-N-acetylglucosaminyltransferase (EC 2.4.1.227). Genes: murG (C7476_10231, A0A368Z6G0)
  di-trans,octa-cis-undecaprenyl diphospho-N-acetyl-alpha-D-muramoyl-L-alanyl-D-glutamyl-meso-2,6-diaminopimeloyl-D-alanyl-D-alanine + UDP-N-acetyl-alpha-D-glucosamine = di-trans,octa-cis-undecaprenyl diphospho-[N-acetyl-alpha-D-glucosaminyl-(1->4)]-N-acetyl-alpha-D-muramoyl-L-alanyl-D-glutamyl-meso-2,6-diaminopimeloyl-D-alanyl-D-alanine + UDP + H(+) [RHEA:31227]
Other members. Genes: C7476_1273 (A0A368YDC8), C7476_1213 (A0A368YH74), C7476_117107 (A0A368YH87), C7476_11357 (A0A368YK98), C7476_113156 (A0A368YKB6), murJ (C7476_112115, A0A368YN45), C7476_10953 (A0A368YNS2), C7476_1073 (A0A368YQY1), C7476_10455 (A0A368YVV7), C7476_105220 (A0A368YWU3), C7476_105171 (A0A368YXJ3), C7476_104264 (A0A368YY67), C7476_1014 (A0A368Z469), C7476_103206 (A0A368Z4J4), C7476_101509 (A0A368Z5L4), C7476_102274 (A0A368Z760), C7476_101475 (A0A368Z969)

Pathway: peptidoglycan biosynthesis (cell wall biogenesis) in Phyllobacterium bourgognense.
